Protein homeostasis > protein quality control > cytosolic  Hsp70 chaperone system > nucleotide exchange factor (FES1)
Aegilops tauschii, MapMan bin assignment (PLAZA 5.0)

Identifier: 19.1.5.3
Parent bin: Protein homeostasis > protein quality control > cytosolic  Hsp70 chaperone system

Genes assigned to this bin (2):
- AET4Gv20534900
- AET5Gv21114000
